EMBL GEMs Comamonas granuli NBRC 101663: Reactions with no subsystem
Organism: Comamonas granuli NBRC 101663
16 reactions and 12 genes.

1. Alcohol dehydrogenase (propanol), EC 1.1.1.202
   Nicotinamide adenine dinucleotide + 1-Propanol <-> H+ + Nicotinamide adenine dinucleotide - reduced + Propanal  (cytosol)
   Genes: WP_042422975.1

2. CYSS2, EC 2.5.1.47
   O-Acetyl-L-serine + Thiosulfate -> Acetate + S-Sulfo-L-cysteine  (cytosol)
   Genes: WP_042428401.1

3. SCYSSL
   2 Reduced glutathione + S-Sulfo-L-cysteine <-> L-Cysteine + Oxidized glutathione + H+ + Sulfite  (cytosol)

4. Biomass reaction
   0.000215957 10-Formyltetrahydrofolate + 0.497466 L-Alanine + 0.000215957 S-Adenosyl-L-methionine + 0.286451 L-Arginine + 0.233442 L-Asparagine + 0.233442 L-Aspartate + 52.4155 ATP + 0.00504062 Calcium + 0.00504062 Chloride + 0.000557809 Coenzyme A + 9.68419e-05 Co2+ + 0.129292 CTP + 0.000686609 Cu2+ + 0.0886878 L-Cysteine + 0.0253397 DATP + 0.0261638 DCTP + 0.0261638 DGTP + 0.0253397 DTTP + 0.000215957 Flavin adenine dinucleotide oxidized + 0.00650293 Fe2+ + 0.00756142 Fe3+ + 0.254849 L-Glutamine + 0.254849 L-Glutamate + 0.59329 Glycine + 0.208303 GTP + 47.0666 H2O + 0.0917461 L-Histidine + 0.281354 L-Isoleucine + 0.189029 Potassium + 0.436303 L-Leucine + 0.332324 L-Lysine + 0.148832 L-Methionine + 0.00840103 Magnesium + 0.000215957 5,10-Methylenetetrahydrofolate + 0.000669178 Mn2+ + 9.68419e-05 Menaquinol 8 + 0.00177318 Nicotinamide adenine dinucleotide + 0.000432883 Nicotinamide adenine dinucleotide phosphate + 0.179414 L-Phenylalanine + 0.214074 L-Proline + 0.000215957 Pyridoxal 5'-phosphate + 0.000215957 Riboflavin + 0.208977 L-Serine + 0.004201 Sulfate + 0.000215957 5,6,7,8-Tetrahydrofolate + 0.000215957 Thiamine diphosphate + 0.245675 L-Threonine + 0.0550478 L-Tryptophan + 0.133541 L-Tyrosine + 0.0968419 Undecaprenyl-diphospho-N-acetylmuramoyl-(N-acetylglucosamine)-L-ala-D-glu-meso-2,6-diaminopimeloyl-D-ala-D-ala + 0.139553 UTP + 0.409798 L-Valine + 0.000330231 Zinc -> 52.2462 ADP + 52.2462 H+ + 52.242 Phosphate + 0.749462 Diphosphate  (cytosol)

5. Cysteine transaminase irreversible, EC 2.6.1.3
   L-Glutamate + Mercaptopyruvate -> 2-Oxoglutarate + L-Cysteine  (cytosol)
   Genes: WP_042422508.1

6. 3 hydroxyacyl CoA dehydratase  3 hydroxydodecanoyl CoA
   (S)-3-Hydroxydodecanoyl-CoA <-> H2O + Trans Dodec 2 enoyl CoA  (cytosol)
   Genes: WP_042421111.1

7. NAD(P)H-flavin oxidoreductase, EC 1.5.1.39
   Reduced FMN + Nicotinamide adenine dinucleotide phosphate -> FMN + H+ + Nicotinamide adenine dinucleotide phosphate - reduced  (cytosol)
   Genes: WP_042422055.1

8. Glutaredoxin reductase, EC 1.8.4.2
   Glutaredoxin (oxidized) + 2 Reduced glutathione -> Glutaredoxin (reduced) + Oxidized glutathione  (cytosol)
   Genes: WP_042425938.1

9. Glutathione peroxidase
   Oxidized glutathione + 2 H2O <-> 2 Reduced glutathione + Hydrogen peroxide  (extracellular space)
   Genes: WP_042422268.1

10. 3 hydroxyacyl CoA dehydrogenase  acetoacetyl CoA
   Acetoacetyl-CoA + H+ + Nicotinamide adenine dinucleotide - reduced <-> Nicotinamide adenine dinucleotide + S 3 Hydroxybutyryl CoA  (cytosol)
   Genes: WP_042421411.1

11. 3 hydroxyacyl CoA dehydratase  3 hydroxybutanoyl CoA
   S 3 Hydroxybutyryl CoA <-> Crotonoyl-CoA + H2O  (cytosol)
   Genes: WP_042421111.1

12. HOPNTAL3, EC 4.1.3.39
   4-Hydroxy-2-oxopentanoate -> Acetaldehyde + Pyruvate  (cytosol)

13. 3-ketoacyl-CoA thiolase, EC 2.3.1.9
   3-Oxohexanoyl-CoA + Coenzyme A -> Acetyl-CoA + Butanoyl-CoA  (cytosol)
   Genes: WP_042424732.1

14. Hydroxymethylglutaryl CoA synthase (ir), EC 2.3.3.10
   Acetoacetyl-CoA + Acetyl-CoA + H2O -> Coenzyme A + H+ + Hydroxymethylglutaryl CoA  (cytosol)

15. NADH oxidase, EC 1.6.3.3
   H+ + Nicotinamide adenine dinucleotide - reduced + O2 -> Hydrogen peroxide + Nicotinamide adenine dinucleotide  (cytosol)
   Genes: WP_042422686.1 and WP_042429654.1

16. Phosphoglycerate mutase, EC 5.4.2.12
   3-Phospho-D-glycerate <-> D-Glycerate 2-phosphate  (cytosol)
   Genes: WP_042421584.1